Jasmonic acid signaling

Organism: Eragrostis tef
Source: Plant Reactome R-ETE-6787011

Inferred computationally, by protein orthology, from the curated rice pathway; names of forms and residue numbers follow that pathway's proteins.

Part of: Hormone signaling, transport, and metabolism

Steps (the source gives no order; links and order are inferred where one step's product is used by another):

1. Nuclear uptake of JAZ
JAZ [cytosol] -> JAZ [nucleoplasm]
Where:
  JAZ = any of Homologues of JAZ (Os03g0180900), Homologues of JAZ (Os03g0402800), Homologues of JAZ (Os03g0684000), Homologues of JAZ (Os03g0734900), Et_7A_050910, Homologues of JAZ (Os04g0653000), Homologues of JAZ (Os07g0615200), Homologues of JAZ (Os08g0428400), Homologues of JAZ (Os09g0401300), Homologues of JAZ (Os09g0439200)
  Homologues of JAZ (Os03g0180900) = any of Et_1A_007774, Et_4B_038631, Et_3A_026558, Et_4A_035690, Et_1B_012565, Et_3B_030946
  Homologues of JAZ (Os03g0402800) = any of Et_4B_037026, Et_4A_032825
  Homologues of JAZ (Os03g0684000) = any of Et_4B_037618, Et_4A_035392
  Homologues of JAZ (Os03g0734900) = any of Et_4A_033728, Et_4B_037872
  Homologues of JAZ (Os04g0653000) = any of Et_7B_054336, Et_7A_051650
  Homologues of JAZ (Os07g0615200) = any of Et_5A_041927, Et_5B_044592
  Homologues of JAZ (Os08g0428400) = any of Et_8B_060144, Et_8A_058421
  Homologues of JAZ (Os09g0401300) = any of Et_2B_020443, Et_2A_016355
  Homologues of JAZ (Os09g0439200) = any of Et_2A_016226, Et_2B_022359
Leads to: step 2, step 8

2. JAZ binds MYC like
JAZ + MYC like -> JAZ/MYC complex
Takes place in: nucleoplasm
Where:
  MYC like = any of Homologues of MYC like (OS01G0705700), Homologues of MYC2, Et_8A_058058
  Homologues of MYC like (OS01G0705700) = any of Et_3A_026857, Et_3B_027849
  Homologues of MYC2 = any of Et_1B_013903, Et_1A_005085
  JAZ/MYC complex = complex of JAZ, MYC like
Leads to: step 3, step 7

3. JAZ/MYC binds NINJA
JAZ/MYC complex + NINJA -> JAZ/MYC/NINJA complex
Takes place in: nucleoplasm
Where:
  NINJA = any of Homologues of NINJA (Os03g0419100), Homologues of NINJA (Os05g0558800), Homologues of NINJA (Os07g0602900)
  Homologues of NINJA (Os03g0419100) = any of Et_4B_037110, Et_4A_032900
  Homologues of NINJA (Os05g0558800) = any of Et_9A_062394, Et_9B_064970
  Homologues of NINJA (Os07g0602900) = any of Et_5B_044674, Et_5A_041985
  JAZ/MYC/NINJA complex = complex of JAZ/MYC complex, NINJA
Leads to: step 4

4. JAZ/MYC/NINJA binds TPL
JAZ/MYC/NINJA complex + TPL -> JAZ/MYC/NINJA/TPL complex
Takes place in: nucleoplasm
Where:
  TPL = any of Homologues of TPL/TPR1 (Os01g0254100), Homologues of TPL/TPR2
  Homologues of TPL/TPR1 (Os01g0254100) = any of Et_3B_030386, Et_3A_026015
  Homologues of TPL/TPR2 = any of Et_8B_059318, Et_8A_056953
  JAZ/MYC/NINJA/TPL complex = complex of JAZ/MYC/NINJA complex, TPL
Leads to: step 5

5. JAZ/MYC/NINJA/TPL binds HDA19
JAZ/MYC/NINJA/TPL complex + HDA19 like -> JAZ/MYC/NINJA/TPL - HDA19
Takes place in: nucleoplasm
Where:
  HDA19 like = any of Homologues of HDA19 (OS02G0214900), Homologues of HDA19 (OS06G0583400), Homologues of HDA19 (Os08g0344100)
  Homologues of HDA19 (OS02G0214900) = any of Et_1B_012411, Et_1A_007620
  Homologues of HDA19 (OS06G0583400) = any of Et_2A_017265, Et_2B_021263
  Homologues of HDA19 (Os08g0344100) = any of Et_8A_056556, Et_8B_058931
  JAZ/MYC/NINJA/TPL - HDA19 = complex of JAZ/MYC/NINJA/TPL complex, HDA19 like
Leads to: step 6

6. MYC induced transcription of JA induced genes
MYC like -> MYC induced transcription
Takes place in: nucleoplasm
Inhibited by: JAZ/MYC/NINJA/TPL - HDA19

7. Transcription of OsOPR
Homologues of OsOPR7 (Os08g0459600) -> Transcription of OsOPR
Takes place in: nucleoplasm
Positive regulators: MYC like
Inhibited by: JAZ/MYC complex
Where:
  Homologues of OsOPR7 (Os08g0459600) = any of Et_8A_057659, Et_8B_060019

8. SLR1 (Os03g0707600) [cytosol] Transcription repression by SLR1 [nucleoplasm]
Homologues of SLR1 (Os03g0707600) [cytosol] -> Transcription repression by SLR1 [nucleoplasm]
Inhibited by: JAZ [nucleoplasm]
Where:
  Homologues of SLR1 (Os03g0707600) = any of Et_4B_036415, Et_4A_032214

9. Jasmonate conjugation
(-)-jasmonate + ATP + L-Ile -> Jasmonyl-isoleucine + AMP + PPi
Takes place in: cytosol
Enzyme or catalyst: Jasmonyl-isoleucine synthetase, ligase activity, forming carbon-nitrogen bonds (EC 6.3)
Where:
  L-Ile = L-isoleucine zwitterion
  Jasmonyl-isoleucine = (-)-Jasmonoyl-L-isoleucine
  Jasmonyl-isoleucine synthetase = any of Homologues of JAR1 (Os01g0221100), Homologues of JAR1 (Os05g0586200), Homologues of JAR1 (Os11g0186500)
  Homologues of JAR1 (Os01g0221100) = any of Et_3B_028214, Et_3A_026507
  Homologues of JAR1 (Os05g0586200) = any of Et_9B_065961, Et_9A_062258
  Homologues of JAR1 (Os11g0186500) = any of Et_4B_037337, Et_4A_035312
Leads to: step 10

10. COI1 binds JA-Ile conjugate
COI1 [cytosol] + Jasmonyl-isoleucine [cytosol] -> COI1 bound to JA-Ile [cytoplasm]
Where:
  COI1 = any of Homologues of Os01g0853400, Homologues of Os03g0265500, Homologues of Os05g0449500
  Homologues of Os01g0853400 = any of Et_3A_025433, Et_3B_029820
  Homologues of Os03g0265500 = any of Et_4B_039060, Et_4A_035874
  Homologues of Os05g0449500 = any of Et_9A_061947, Et_9B_064520
  COI1 bound to JA-Ile = complex of jasmonoyl-isoleucine, COI1
  jasmonoyl-isoleucine = (-)-Jasmonoyl-L-isoleucine
Leads to: step 11

11. Ubiquitination and proteosomal degradation of JAZ
Inputs: JAZ
Takes place in: cytosol
Positive regulators: COI1 bound to JA-Ile [cytoplasm]

12. Nuclear uptake of JAV1
JAV1 [cytosol] -> JAV1 [nucleoplasm]
Where:
  JAV1 = any of Homologues of JAV1 (Os02g0173200), Homologues of JAV1 (Os03g0320500), Homologues of JAV1 (Os06g0666400), Et_5A_042768, Homologues of JAV1 (Os08g0409500)
  Homologues of JAV1 (Os02g0173200) = any of Et_1A_005226, Et_1B_010206
  Homologues of JAV1 (Os03g0320500) = any of Et_4B_036197, Et_4A_035169
  Homologues of JAV1 (Os06g0666400) = any of Et_2B_022539, Et_2A_016954
  Homologues of JAV1 (Os08g0409500) = any of Et_8B_060803, Et_8A_058472
Leads to: step 13

13. JAV1 binds WRKY
JAV1 + WRKY -> JAV1 - WRKY
Takes place in: nucleoplasm
Where:
  WRKY = any of Homologues of OSWRKY24, Homologues of WRKY28 (Os01g0714800), Homologues of WRKY36 (Os04g0545000), Homologues of WRKY45-1 (Os05g0322900), Et_7A_053015, Homologues of WRKY69 (Os08g0386200), Homologues of WRKY70 (Os06g0474800), Homologues of OSWRKY71, Et_4A_032535
  Homologues of OSWRKY24 = any of Et_3A_026985, Et_3B_029696
  Homologues of WRKY28 (Os01g0714800) = any of Et_3B_029211, Et_3A_024816
  Homologues of WRKY36 (Os04g0545000) = any of Et_7B_055047, Et_7A_052406
  Homologues of WRKY45-1 (Os05g0322900) = any of Et_9A_061455, Et_9B_065756
  Homologues of WRKY69 (Os08g0386200) = any of Et_8A_057961, Et_8B_060853
  Homologues of WRKY70 (Os06g0474800) = any of Et_2B_022127, Et_2A_015330
  Homologues of OSWRKY71 = any of Et_1A_009233, Et_1B_014092
  JAV1 - WRKY = complex of JAV1, WRKY

14. Ubiquitination and proteosomal degradation of JAV1
Inputs: JAV1
Takes place in: cytosol

15. EIN3/EILI [cytosol] EIN3/EIL1 induced transcription [nucleoplasm]
EIN3/EILI [cytosol] -> EIN3/EIL1 induced transcription [nucleoplasm]
Where:
  EIN3/EILI = any of Homologues of EIN3/EILI (Os09g0490200), Homologues of EIN3/EILI (Os03g0324300), Homologues of EIN3/EILI (Os07g0685700), Homologues of EIN3/EILI (Os08g0508700)
  Homologues of EIN3/EILI (Os09g0490200) = any of Et_2B_020132, Et_2A_016016
  Homologues of EIN3/EILI (Os03g0324300) = any of Et_4B_039339, Et_4A_035172
  Homologues of EIN3/EILI (Os07g0685700) = any of Et_5A_042870, Et_5B_045588
  Homologues of EIN3/EILI (Os08g0508700) = any of Et_8B_059828, Et_8A_057492

16. Transcription of PDF 2.1 like
Outputs: PDF 2.1 Like
Takes place in: nucleoplasm
Positive regulators: Et_2B_022217
Where:
  PDF 2.1 Like = any of Homologues of PDF2.1 Like (Os03g0130300), Homologues of PDF2.1 like (Os02g0629800)
  Homologues of PDF2.1 Like (Os03g0130300) = any of Et_4A_032874, Et_4B_037043
  Homologues of PDF2.1 like (Os02g0629800) = any of Et_1A_008540, Et_1B_013359, Et_1B_010323, Et_1A_008541

17. ORA59/ERF Like [nucleoplasm] upregulation of ERF [nucleoplasm]
Et_2B_022217 -> upregulation of ERF
Takes place in: nucleoplasm
Positive regulators: EIN3/EILI [cytosol]

Participating genes (101): Et_1A_005085, Et_1A_005226, Et_1A_007620, Et_1A_007774, Et_1A_008540, Et_1A_008541, Et_1A_009233, Et_1B_010206, Et_1B_010323, Et_1B_012411, Et_1B_012565, Et_1B_013359, Et_1B_013903, Et_1B_014092, Et_2A_014577, Et_2A_015330, Et_2A_016016, Et_2A_016226, Et_2A_016355, Et_2A_016954, Et_2A_017265, Et_2B_020132, Et_2B_020443, Et_2B_021263, Et_2B_022127, Et_2B_022217, Et_2B_022359, Et_2B_022539, Et_3A_024816, Et_3A_025433, Et_3A_026015, Et_3A_026507, Et_3A_026558, Et_3A_026857, Et_3A_026985, Et_3B_027849, Et_3B_028214, Et_3B_029211, Et_3B_029696, Et_3B_029820, Et_3B_030386, Et_3B_030946, Et_4A_032214, Et_4A_032535, Et_4A_032825, Et_4A_032874, Et_4A_032900, Et_4A_033728, Et_4A_035169, Et_4A_035172, Et_4A_035312, Et_4A_035392, Et_4A_035690, Et_4A_035874, Et_4B_036197, Et_4B_036415, Et_4B_037026, Et_4B_037043, Et_4B_037110, Et_4B_037337, Et_4B_037618, Et_4B_037872, Et_4B_038631, Et_4B_039060, Et_4B_039339, Et_5A_041927, Et_5A_041985, Et_5A_042768, Et_5A_042870, Et_5B_044592, Et_5B_044674, Et_5B_045588, Et_7A_050910, Et_7A_051650, Et_7A_052406, Et_7A_053015, Et_7B_054336, Et_7B_055047, Et_8A_056556, Et_8A_056953, Et_8A_057492, Et_8A_057659, Et_8A_057961, Et_8A_058058, Et_8A_058421, Et_8A_058472, Et_8B_058931, Et_8B_059318, Et_8B_059828, Et_8B_060019, Et_8B_060144, Et_8B_060803, Et_8B_060853, Et_9A_061455, Et_9A_061947, Et_9A_062258, Et_9A_062394, Et_9B_064520, Et_9B_064970, Et_9B_065756, Et_9B_065961